One carbon pool by folate - Fluviicola taffensis
KEGG pathway fte00670
Organism: Fluviicola taffensis (Prokaryotes > Bacteria > Bacteroidota > Fluviicola)
Derived from the reference map by orthology, which does not show that the pathway is active here.
Class: Metabolism > Metabolism of cofactors and vitamins

[Methionine degradation (module M00035, complete in this genome)]
1) L-Methionine => S-Adenosyl-L-methionine. Orthophosphate + Diphosphate + S-Adenosyl-L-methionine <=> ATP + L-Methionine + H2O (R00177, EC 2.5.1.6). Catalysed by S-adenosylmethionine synthetase: Fluta_0857.
2) S-Adenosyl-L-methionine => S-Adenosyl-L-homocysteine. S-Adenosyl-L-methionine + DNA cytosine <=> S-Adenosyl-L-homocysteine + 5-Methylcytosine in DNA (R04858, EC 2.1.1.37). Catalysed by DNA (cytosine-5)-methyltransferase 1: Fluta_1413.
3) S-Adenosyl-L-homocysteine => L-Homocysteine. S-Adenosyl-L-homocysteine + H2O <=> Adenosine + L-Homocysteine (R00192, EC 3.13.2.1). Catalysed by adenosylhomocysteinase: Fluta_2226.
4) L-Serine + L-Homocysteine => L-Cystathionine. L-Serine + L-Homocysteine <=> L-Cystathionine + H2O (R01290, EC 4.2.1.22). Catalysed by cystathionine beta-synthase: Fluta_4004.

[C1-unit interconversion, prokaryotes (module M00140, partly present)]
1) Tetrahydrofolate <=> 5,10-Methylenetetrahydrofolate. 5,10-Methylenetetrahydrofolate + Glycine + H2O <=> Tetrahydrofolate + L-Serine (R00945, EC 2.1.2.1). Catalysed by glycine hydroxymethyltransferase: Fluta_2426.
2) 5,10-Methylenetetrahydrofolate <=> 5,10-Methenyltetrahydrofolate. 5,10-Methylenetetrahydrofolate + NADP+ <=> 5,10-Methenyltetrahydrofolate + NADPH (R01220, EC 1.5.1.5). Catalysed by methylenetetrahydrofolate dehydrogenase (NADP+) / methenyltetrahydrofolate cyclohydrolase: 5 (Fluta_3278).
3) 5,10-Methenyltetrahydrofolate <=> 10-Formyltetrahydrofolate. 5,10-Methenyltetrahydrofolate + H2O <=> 10-Formyltetrahydrofolate + H+ (R01655, EC 3.5.4.9). Catalysed by methylenetetrahydrofolate dehydrogenase (NADP+) / methenyltetrahydrofolate cyclohydrolase: 5.
4) 10-Formyltetrahydrofolate <=> Tetrahydrofolate. Reaction R00943. No gene is listed for this step.

[Further reactions]
- L-Cystathionine => L-Cysteine. L-Cystathionine + H2O <=> L-Cysteine + Ammonia + 2-Oxobutanoate (R01001, EC 4.4.1.1). Catalysed by cystathionine gamma-lyase: Fluta_1214.
- 5-Methyltetrahydrofolate <=> Tetrahydrofolate. 5-Methyltetrahydrofolate + L-Homocysteine <=> Tetrahydrofolate + L-Methionine (R00946, EC 2.1.1.13). Catalysed by 5-methyltetrahydrofolate--homocysteine methyltransferase: Fluta_1067, Fluta_1068.
- Tetrahydrofolate <=> 5,10-Methylenetetrahydrofolate. [Protein]-S8-aminomethyldihydrolipoyllysine + Tetrahydrofolate <=> Dihydrolipoylprotein + 5,10-Methylenetetrahydrofolate + Ammonia (R04125, EC 2.1.2.10). Catalysed by glycine cleavage system T protein (aminomethyltransferase): Fluta_3952.
- 5,10-Methylenetetrahydrofolate <=> Dihydrofolate. dUMP + 5,10-Methylenetetrahydrofolate <=> Dihydrofolate + dTMP (R02101, EC 2.1.1.45). Catalysed by thymidylate synthase: Fluta_0846.
- Dihydrofolate <=> Tetrahydrofolate. Tetrahydrofolate + NAD+ <=> Dihydrofolate + NADH + H+ (R00936, EC 1.5.1.3). Catalysed by dihydrofolate reductase: Fluta_0816.
- Dihydrofolate <=> Tetrahydrofolate. Tetrahydrofolate + NADP+ <=> Dihydrofolate + NADPH + H+ (R00939, EC 1.5.1.3). Catalysed by dihydrofolate reductase: Fluta_0816.
- 5,10-Methylenetetrahydrofolate => 5-Methyltetrahydrofolate. 5-Methyltetrahydrofolate + NAD+ <=> 5,10-Methylenetetrahydrofolate + NADH + H+ (R07168, EC 1.5.1.54). Catalysed by methylenetetrahydrofolate reductase (NADH): Fluta_1600.
- 5,10-Methenyltetrahydrofolate => Folinic acid. Folinic acid <=> 5,10-Methenyltetrahydrofolate + H2O (R02300, EC 2.1.2.10). Catalysed by glycine cleavage system T protein (aminomethyltransferase): Fluta_3952.
- Folinic acid => 5,10-Methenyltetrahydrofolate. ATP + Folinic acid + H+ <=> ADP + Orthophosphate + 5,10-Methenyltetrahydrofolate (R02301, EC 6.3.3.2). Catalysed by 5-formyltetrahydrofolate cyclo-ligase: Fluta_1138.
- 5,10-Methenyltetrahydrofolate => Tetrahydrofolate. 5'-Phosphoribosylglycinamide + 5,10-Methenyltetrahydrofolate + H2O <=> 5'-Phosphoribosyl-N-formylglycinamide + Tetrahydrofolate (R04326, EC 2.1.2.2). Catalysed by phosphoribosylglycinamide formyltransferase 1: Fluta_1897.
- 10-Formyltetrahydrofolate <=> Tetrahydrofolate. 10-Formyltetrahydrofolate + 5'-Phosphoribosylglycinamide <=> Tetrahydrofolate + 5'-Phosphoribosyl-N-formylglycinamide (R04325, EC 2.1.2.2). Catalysed by phosphoribosylglycinamide formyltransferase 1: Fluta_1897.
- 10-Formyltetrahydrofolate <=> Tetrahydrofolate. 10-Formyltetrahydrofolate + 1-(5'-Phosphoribosyl)-5-amino-4-imidazolecarboxamide <=> Tetrahydrofolate + 1-(5'-Phosphoribosyl)-5-formamido-4-imidazolecarboxamide (R04560, EC 2.1.2.3). Catalysed by phosphoribosylaminoimidazolecarboxamide formyltransferase / IMP cyclohydrolase: Fluta_1894.
- Folate => Tetrahydrofolate. Tetrahydrofolate + 2 NAD+ <=> Folate + 2 NADH + 2 H+ (R00937, EC 1.5.1.3). Catalysed by dihydrofolate reductase: Fluta_0816.
- Folate => Tetrahydrofolate. Tetrahydrofolate + 2 NADP+ <=> Folate + 2 NADPH + 2 H+ (R00940, EC 1.5.1.3). Catalysed by dihydrofolate reductase: Fluta_0816.
- Folate <=> Dihydrofolate. Dihydrofolate + NAD+ <=> Folate + NADH + H+ (R02235, EC 1.5.1.3). Catalysed by dihydrofolate reductase: Fluta_0816.
- Folate <=> Dihydrofolate. Dihydrofolate + NADP+ <=> Folate + NADPH + H+ (R02236, EC 1.5.1.3). Catalysed by dihydrofolate reductase: Fluta_0816.

[Other genes on the map]
- Fluta_1621: Glycine dehydrogenase (decarboxylating) [K00281; EC 1.4.4.2]
- Fluta_2255: dihydrolipoamide dehydrogenase [K00382; EC 1.8.1.4]
- Fluta_2749: dihydrolipoamide dehydrogenase [K00382; EC 1.8.1.4]
- Fluta_3279: Dihydrolipoyl dehydrogenase [K00382; EC 1.8.1.4]
- Fluta_1933: Glycine cleavage system H protein [K02437]

[Modules complete in this genome]
- Tetrahydrofolate biosynthesis, GTP => THF (M00126)
- Methionine degradation (M00035)
- Cysteine biosynthesis, homocysteine + serine => cysteine (M00338)
- Glycine cleavage system (M00621)
